Path2Models BMID000000141104: Terpenoid backbone biosynthesis
Organism: Sorghum bicolor
31 reactions and 42 genes.
The model assigns no subsystems; reactions are grouped by the KEGG pathway of their KEGG reaction, so a group may be only a fragment of its pathway. Arrows are two-way because the pipeline did not curate directions.

- H(+) + CoA + (3S)-3-hydroxy-3-methylglutaryl-CoA(5-) <-> acetoacetyl-CoA(4-) + H2O + acetyl-CoA(4-) in the intracellular. acetyl-CoA:acetoacetyl-CoA C-acetyltransferase (thioester-hydrolysing, carboxymethyl-forming) (EC 2.3.3.10, 4.1.3.5), encoded by SORBI_01g049310 or SORBI_07g025240.
- H(+) + pyruvate + D-glyceraldehyde 3-phosphate <-> CO(2) + 1-deoxy-D-xylulose 5-phosphate(2-) in the intracellular. 1-Deoxy-D-xylulose-5-phosphate pyruvate-lyase (carboxylating) (EC 2.2.1.7), encoded by SORBI_02g005380 or SORBI_02g005410 or SORBI_09g020140 or SORBI_10g002960.
- H(+) + CO(2) + ADP + Isopentenyl diphosphate + phosphate <-> ATP + (R)-Mevalonate-5-diphosphate in the intracellular. ATP:(R)-5-diphosphomevalonate carboxy-lyase (adding ATP; isopentenyl-diphosphate-forming) (EC 4.1.1.33), encoded by SORBI_04g035950.
- (R)-Mevalonate-5-diphosphate + ADP <-> H(+) + ATP + (R)-5-phosphonatomevalonate(3-) in the intracellular. ATP:(R)-5-phosphomevalonate phosphotransferase (EC 2.7.4.2), encoded by SORBI_01g040900.
- H(+) + (R)-5-phosphonatomevalonate(3-) + ADP <-> ATP + (R)-mevalonate in the intracellular. ATP:(R)-mevalonate 5-phosphotransferase (EC 2.7.1.36), encoded by SORBI_04g001220.
- 2 H(+) + (3S)-3-hydroxy-3-methylglutaryl-CoA(5-) + 2 NADPH <-> CoA + (R)-mevalonate + 2 NADP(+) in the intracellular. (R)-Mevalonate:NADP+ oxidoreductase (CoA acylating) (EC 1.1.1.34), encoded by SORBI_02g028630 or SORBI_04g030030 or SORBI_07g027480.
- 2 H(+) + 2 NADH(2-) + (3S)-3-hydroxy-3-methylglutaryl-CoA(5-) <-> CoA + (R)-mevalonate + 2 NAD(+) in the intracellular. (R)-Mevalonate:NAD+ oxidoreductase (CoA-acetylating) (EC 1.1.1.88), encoded by SORBI_02g028630 or SORBI_04g030030 or SORBI_07g027480.
- Dimethylallyl diphosphate + H2O + NAD(+) <-> H(+) + NADH(2-) + 1-hydroxy-2-methyl-2-(E)-butenyl 4-diphosphate in the intracellular. R08210 (EC 1.17.1.2), encoded by SORBI_01g009140.
- H(+) + 2-C-methyl-D-erythritol 2,4-cyclic diphosphate(2-) + 2 reduced ferredoxin <-> 2 oxidized ferredoxin + H2O + 1-hydroxy-2-methyl-2-(E)-butenyl 4-diphosphate in the intracellular. (E)-4-hydroxy-3-methylbut-2-en-1-yl-diphosphate:oxidized ferredoxin oxidoreductase (hydrating) (EC 1.17.7.1), encoded by SORBI_04g025290.
- Dimethylallyl diphosphate + H2O + NADP(+) <-> H(+) + NADPH + 1-hydroxy-2-methyl-2-(E)-butenyl 4-diphosphate in the intracellular. dimethyallyl diphosphate:NADP+ oxidoreductase (EC 1.17.1.2), encoded by SORBI_01g009140.
- H2O + NADP(+) + Isopentenyl diphosphate <-> H(+) + NADPH + 1-hydroxy-2-methyl-2-(E)-butenyl 4-diphosphate in the intracellular. isopentenyl-diphosphate:NAD(P)+ oxidoreductase (EC 1.17.1.2), encoded by SORBI_01g009140.
- H2O + NAD(+) + Isopentenyl diphosphate <-> H(+) + NADH(2-) + 1-hydroxy-2-methyl-2-(E)-butenyl 4-diphosphate in the intracellular. isopentenyl-diphosphate:NAD+ oxidoreductase (EC 1.17.1.2), encoded by SORBI_01g009140.
- H(+) + Geranylgeranyl diphosphate + 3 NADPH <-> 3 NADP(+) + Phytyl diphosphate in the intracellular. geranylgeranyl reductase (EC 1.3.1.83), encoded by SORBI_03g010340 or SORBI_04g028050.
- H(+) + (2E,6E)-farnesal + NADPH <-> (2E,6E)-farnesol + NADP(+) in the intracellular. 2-trans,6-trans-farnesol:NADP+ 1-oxidoreductase (EC 1.1.1.216), encoded by SORBI_01g044880.
- H(+) + H(+) + CDP + 2-trans,-6-trans-farnesyl monophosphate <-> (2E,6E)-farnesol + CTP(3-) in the intracellular. CTP:2-trans,6-trans-farnesol O-phosphotransferase (EC 2.7.1.-), encoded by SORBI_03g038850.
- H2O + Farnesyl diphosphate <-> diphosphate(3-) + (2E,6E)-farnesol in the intracellular. trans,trans-Farnesyl-diphosphate diphosphohydrolase (EC 3.1.7.1, 3.1.7.6), encoded by SORBI_06g028210.
- H(+) + diphosphate(3-) + 4-CDP-2-C-methyl-D-erythritol(2-) <-> H(+) + 2-C-methyl-D-erythritol 4-phosphate(2-) + CTP(3-) in the intracellular. CTP: 2-C-Methyl-D-erythritol 4-phosphate cytidylyltransferase (EC 2.7.7.60), encoded by SORBI_03g042160.
- Dimethylallyl diphosphate + Isopentenyl diphosphate <-> Geranyl diphosphate + diphosphate(3-) in the intracellular. GPPSYN-RXN (EC 2.5.1.1, 2.5.1.10, 2.5.1.29), encoded by SORBI_02g037510 or SORBI_03g009380 or SORBI_03g032280 or SORBI_06g031320 or SORBI_07g005530 or SORBI_09g027190 or SORBI_10g027240.
- Geranyl diphosphate + Isopentenyl diphosphate <-> diphosphate(3-) + Farnesyl diphosphate in the intracellular. Geranyl-diphosphate:isopentenyl-diphosphate geranyltrans-transferase (EC 2.5.1.1, 2.5.1.10, 2.5.1.29), encoded by SORBI_02g037510 or SORBI_03g009380 or SORBI_03g032280 or SORBI_06g031320 or SORBI_09g027190.
- Farnesyl diphosphate + Isopentenyl diphosphate <-> diphosphate(3-) + Geranylgeranyl diphosphate in the intracellular. trans,trans-Farnesyl-diphosphate:isopentenyl-diphosphate farnesyltranstransferase (EC 2.5.1.29), encoded by SORBI_02g037510 or SORBI_03g009380.
- H(+) + Geranylgeranyl diphosphate + 5 Isopentenyl diphosphate <-> 5 diphosphate(3-) + Solanesyl diphosphate in the intracellular. geranylgeranyl-diphosphate:isopentenyl-diphosphate transtransferase (adding 5 isopentenyl units) (EC 2.5.1.85), encoded by SORBI_0011s005450 or SORBI_09g029730.
- H(+) + Geranyl diphosphate + 7 Isopentenyl diphosphate <-> 7 diphosphate(3-) + Solanesyl diphosphate in the intracellular. geranyl-diphosphate:isopentenyl-diphosphate transtransferase (adding 7 isopentenyl units) (EC 2.5.1.84), encoded by SORBI_0011s005450 or SORBI_09g029730.
- Farnesyl diphosphate + Isopentenyl diphosphate <-> diphosphate(3-) + Dehydrodolichol diphosphate in the intracellular. (2E,6E)-farnesyl-diphosphate:isopentenyl-diphosphate cistransferase (adding 10-55 isopentenyl units) (EC 2.5.1.87), encoded by SORBI_01g013225 or SORBI_03g040360.
- Farnesyl diphosphate + Protein-cysteine <-> diphosphate(3-) + S-Farnesyl protein in the intracellular. farnesyl-diphosphate:protein-cysteine farnesyltransferase (EC 2.5.1.58), encoded by SORBI_02g029780 or SORBI_03g034000.
- H2O + S-Farnesyl protein <-> a peptide + Protein C-terminal S-farnesyl-L-cysteine in the intracellular. CAAX protease (EC 3.4.22.-, 3.4.24.84), encoded by SORBI_09g017520 or SORBI_04g031850.
- S-adenosyl-L-homocysteine + Protein C-terminal S-farnesyl-L-cysteine methyl ester <-> S-adenosyl-L-methionine + Protein C-terminal S-farnesyl-L-cysteine in the intracellular. S-Adenosyl-L-methionine:protein-C-terminal-S-farnesyl-L-cysteine O-methyltransferase (EC 2.1.1.100), encoded by SORBI_01g048060.
- H2O + Protein C-terminal S-farnesyl-L-cysteine methyl ester <-> methanol + Protein C-terminal S-farnesyl-L-cysteine in the intracellular. prenylcycteine methylesterase (EC 3.1.1.-), encoded by SORBI_03g029280.
- H(+) + 4-CDP-2-C-methyl-D-erythritol 2-phosphate + ADP <-> 4-CDP-2-C-methyl-D-erythritol(2-) + ATP in the intracellular. ATP:4-(Cytidine 5'-diphospho)-2-C-methyl-D-erythritol 2-phosphotransferase (EC 2.7.1.148), encoded by SORBI_03g037310.
- 4-CDP-2-C-methyl-D-erythritol 2-phosphate <-> 2-C-methyl-D-erythritol 2,4-cyclic diphosphate(2-) + CMP in the intracellular. 2-Phospho-4-(cytidine 5'-diphospho)-2-C-methyl-D-erythritol CMP-lyase (cyclizing) (EC 4.6.1.12), encoded by SORBI_04g031830.
- Dimethylallyl diphosphate <-> Isopentenyl diphosphate in the intracellular. Isopentenyl-diphosphate delta3-delta2-isomerase (EC 5.3.3.2), encoded by SORBI_02g035700 or SORBI_09g020370.
- H2O + dioxygen + S-(2E,6E)-farnesyl-L-cysteine <-> (2E,6E)-farnesal + hydrogen peroxide + L-cysteine zwitterion in the intracellular. S-(2E,6E)-farnesyl-L-cysteine oxidase (EC 1.8.3.5, 1.8.3.6), encoded by SORBI_06g034170.

Genes: SORBI_01g049310, SORBI_07g025240, SORBI_02g005380, SORBI_02g005410, SORBI_09g020140, SORBI_10g002960, SORBI_03g042160, SORBI_03g037310, SORBI_04g031830, SORBI_04g025290, SORBI_04g001220, SORBI_02g028630, SORBI_04g030030, SORBI_07g027480, SORBI_01g009140, SORBI_02g035700, SORBI_09g020370, SORBI_04g035950, SORBI_01g040900, SORBI_02g037510, SORBI_03g009380, SORBI_03g032280, SORBI_06g031320, SORBI_07g005530, SORBI_09g027190, SORBI_10g027240, SORBI_03g010340, SORBI_04g028050, SORBI_01g013225, SORBI_03g040360, SORBI_0011s005450, SORBI_09g029730, SORBI_02g029780, SORBI_03g034000, SORBI_09g017520, SORBI_04g031850, SORBI_01g048060, SORBI_03g029280, SORBI_06g034170, SORBI_01g044880, SORBI_03g038850, SORBI_06g028210